Complex: Predicted complex BSPRY-CEP55-DEAF1-PTK2
Organism: Homo sapiens
Complex Portal accession: CPX-17333

Components:
- DEAF1 (Deformed epidermal autoregulatory factor 1 homolog, UniProt O75398)
- PTK2 (Focal adhesion kinase 1, UniProt Q05397)
- CEP55 (Centrosomal protein of 55 kDa, UniProt Q53EZ4)
- BSPRY (B box and SPRY domain-containing protein, UniProt Q5W0U4)

hu.MAP: huMAP3_10442.1
Evidence: machine learning method evidence used in automatic assertion (ECO:0008004)